L-methionine biosynthesis via salvage pathway in Nocardia fluminea

Class: Amino-acid biosynthesis. Proteins placed by automatic annotation (unreviewed entries).

Sub-pathway: S-methyl-5-thio-alpha-D-ribose 1-phosphate from S-methyl-5'-thioadenosine (phosphorylase route)
Step 1 of 1: S-methyl-5'-thioadenosine phosphorylase (EC 2.4.2.28). Genes: mtnP (ATK86_2157, A0A2N3V870)
  S-methyl-5'-thioadenosine + phosphate = 5-(methylsulfanyl)-alpha-D-ribose 1-phosphate + adenine [RHEA:11852]

Sub-pathway: L-methionine from S-methyl-5-thio-alpha-D-ribose 1-phosphate
Step 1 of 6: S-methyl-5-thioribose-1-phosphate isomerase (EC 5.3.1.23). Genes: mtnA (ATK86_4545, A0A2N3VEV0)
  5-(methylsulfanyl)-alpha-D-ribose 1-phosphate = 5-(methylsulfanyl)-D-ribulose 1-phosphate [RHEA:19989]
Step 5 of 6: acireductone dioxygenase (Ni(2+)-requiring) (EC 1.13.11.53); acireductone dioxygenase (Fe(2+)-requiring) (EC 1.13.11.54). Genes: mtnD (ATK86_4544, A0A2N3VET0)
  1,2-dihydroxy-5-(methylsulfanyl)pent-1-en-3-one + O2 = 3-(methylsulfanyl)propanoate + CO + formate + 2 H(+) [RHEA:14161]
  1,2-dihydroxy-5-(methylsulfanyl)pent-1-en-3-one + O2 = 4-methylsulfanyl-2-oxobutanoate + formate + 2 H(+) [RHEA:24504]
